Chorismate biosynthesis in Herbaspirillum seropedicae SmR1

Class: Metabolic intermediate biosynthesis. Proteins placed by automatic annotation (unreviewed entries).

Sub-pathway: chorismate from D-erythrose 4-phosphate and phosphoenolpyruvate
Step 1 of 7: 3-deoxy-7-phosphoheptulonate synthase (EC 2.5.1.54). Genes: aroG (Hsero_1424, D8IPC0)
  D-erythrose 4-phosphate + phosphoenolpyruvate + H2O = 7-phospho-2-dehydro-3-deoxy-D-arabino-heptonate + phosphate [RHEA:14717]
Step 2 of 7: 3-dehydroquinate synthase (EC 4.2.3.4); shikimate kinase (EC 2.7.1.71). Genes: aroBK (Hsero_4184, D8ITM4)
  7-phospho-2-dehydro-3-deoxy-D-arabino-heptonate = 3-dehydroquinate + phosphate [RHEA:21968]
  shikimate + ATP = 3-phosphoshikimate + ADP + H(+) [RHEA:13121]
Step 3 of 7: 3-dehydroquinate dehydratase (EC 4.2.1.10). Genes: aroQ (Hsero_0390, D8IX40)
  3-dehydroquinate = 3-dehydroshikimate + H2O [RHEA:21096]
Step 4 of 7: shikimate dehydrogenase (NADP(+)) (EC 1.1.1.25). Genes: aroE (Hsero_0401, D8IX51)
  shikimate + NADP(+) = 3-dehydroshikimate + NADPH + H(+) [RHEA:17737]
Step 6 of 7: 3-phosphoshikimate 1-carboxyvinyltransferase (EC 2.5.1.19). Genes: aroA (Hsero_3691, D8IR43)
  3-phosphoshikimate + phosphoenolpyruvate = 5-O-(1-carboxyvinyl)-3-phosphoshikimate + phosphate [RHEA:21256]
Step 7 of 7: chorismate synthase (EC 4.2.3.5). Genes: aroC (Hsero_3301, D8J1Z9)
  5-O-(1-carboxyvinyl)-3-phosphoshikimate = chorismate + phosphate [RHEA:21020]
